# Glycosaminoglycan degradation - Bombus bifarius (two-form bumblebee)
KEGG pathway bbif00531
Organism: Bombus bifarius (two-form bumblebee) (Eukaryotes > Animals > Insects > Hymenoptera)
Genes are placed on KEGG's reference pathway by orthology. The organism may not use every step.
Class: Metabolism > Glycan biosynthesis and metabolism

## Heparan sulfate degradation (module M00078, partly present)
1. Heparan sulfate <=> (GlcA)2 (GlcN)1 (GlcNAc)1 (LIdoA)1 (S)4. Heparan sulfate + H2O <=> Heparan sulfate + G13034 (R07811, EC 3.2.1.166). Catalysed by heparanase: 117209398.
2. (GlcA)2 (GlcN)1 (GlcNAc)1 (LIdoA)1 (S)4 => (GlcA)2 (GlcN)1 (GlcNAc)1 (LIdoA)1 (S)3. G13034 + H2O <=> G13035 + Sulfate (R07812, EC 3.1.6.13). Catalysed by iduronate 2-sulfatase: Ids (117217264).
3. (GlcA)2 (GlcN)1 (GlcNAc)1 (LIdoA)1 (S)3 => (GlcA)2 (GlcN)1 (GlcNAc)1 (S)3. Reaction R07813. No gene is listed for this step.
4. (GlcA)2 (GlcN)1 (GlcNAc)1 (S)3 => (GlcA)2 (GlcN)1 (GlcNAc)1 (S)2. G13036 + H2O <=> G13037 + Sulfate (R07814, EC 3.10.1.1). Catalysed by N-sulfoglucosamine sulfohydrolase: Sgsh (117213718).
5. (GlcA)2 (GlcN)1 (GlcNAc)1 (S)2 => (GlcA)2 (GlcNAc)2 (S)2. Acetyl-CoA + G13037 <=> CoA + G13038 (R07815, EC 2.3.1.78). Catalysed by heparan-alpha-glucosaminide N-acetyltransferase: 117211120, 117211127.
6. (GlcA)2 (GlcNAc)2 (S)2 => (GlcA)2 (GlcNAc)1 (S)2. G13038 + H2O <=> G13039 + N-Acetyl-D-glucosamine (R07816, EC 3.2.1.50). Catalysed by alpha-N-acetylglucosaminidase: Naglu (117216832).
7. (GlcA)2 (GlcNAc)1 (S)2 => (GlcA)2 (GlcNAc)1 (S)1. Reaction R07817. No gene is listed for this step.
8. (GlcA)2 (GlcNAc)1 (S)1 => (GlcA)1 (GlcNAc)1 (S)1. G13040 + H2O <=> G09660 + D-Glucuronate (R07818, EC 3.2.1.31). Catalysed by beta-glucuronidase: 117207880.
9. (GlcA)1 (GlcNAc)1 (S)1 => (GlcA)1 (GlcNAc)1. G09660 + H2O <=> G02632 + Sulfate (R07819, EC 3.1.6.14). Catalysed by N-acetylglucosamine-6-sulfatase: 117213595.

## Keratan sulfate degradation (module M00079, partly present)
1. Keratan sulfate => (Gal)2 (GlcNAc)2 (S)3. Reaction R07805. No gene is listed for this step.
2. (Gal)2 (GlcNAc)2 (S)3 => (Gal)2 (GlcNAc)2 (S)2. Reaction R07806. No gene is listed for this step.
3. (Gal)2 (GlcNAc)2 (S)2 => (Gal)1 (GlcNAc)2 (S)2. G01977 + H2O <=> G13073 + D-Galactose (R07807, EC 3.2.1.23). Catalysed by beta-galactosidase: 117206326.
4. (Gal)1 (GlcNAc)2 (S)2 => (Gal)1 (GlcNAc)2 (S)1. G13073 + H2O <=> G13074 + Sulfate (R07808, EC 3.1.6.14). Catalysed by N-acetylglucosamine-6-sulfatase: 117213595.
5. (Gal)1 (GlcNAc)2 (S)1 => (Gal)1 (GlcNAc)1 (S)1. G13074 + H2O <=> G01391 + N-Acetyl-D-glucosamine (R07809, EC 3.2.1.52). Catalysed by hexosaminidase: 117204658, Hexo1 (117207733).
* Alternative to steps 4-5: (Gal)1 (GlcNAc)2 (S)2 => (Gal)1 (GlcNAc)1 (S)1. G13073 + H2O <=> G01391 + N-Acetyl-D-glucosamine 6-sulfate (R07810, EC 3.2.1.52). Catalysed by hexosaminidase: 117204658, Hexo1.

## Dermatan sulfate degradation (module M00076, partly present)
1. Dermatan sulfate => (GalNAc)2 (GlcA)1 (LIdoA)1 (S)3. Reaction R07820. No gene is listed for this step.
2. (GalNAc)2 (GlcA)1 (LIdoA)1 (S)3 => (GalNAc)2 (GlcA)1 (LIdoA)1 (S)2. G13041 + H2O <=> G13042 + Sulfate (R07821, EC 3.1.6.13). Catalysed by iduronate 2-sulfatase: Ids.
3. (GalNAc)2 (GlcA)1 (LIdoA)1 (S)2 => (GalNAc)2 (GlcA)1 (S)2. Reaction R07822. No gene is listed for this step.
4. (GalNAc)2 (GlcA)1 (S)2 => (GalNAc)2 (GlcA)1 (S)1. G12336 + H2O <=> G13043 + Sulfate (R07823, EC 3.1.6.12). Catalysed by arylsulfatase B: 117206761, 117211943, 117211944, 117213786.
5. (GalNAc)2 (GlcA)1 (S)1 => DWA-2. G13043 + H2O <=> DWA-2 + N-Acetylgalactosamine (R07824, EC 3.2.1.35). Catalysed by hyaluronoglucosaminidase: 117214033.

## Further reactions
* (GalNAc)2 (GlcA)1 (S)2 => DWA-2. G12336 + H2O <=> DWA-2 + N-Acetylgalactosamine 4-sulfate (R07825, EC 3.2.1.35). Catalysed by hyaluronoglucosaminidase: 117214033.
* Hyaluronic acid => (GlcA)2 (GlcNAc)2. Hyaluronic acid + H2O <=> Hyaluronic acid + G00526 (R10905, EC 3.2.1.35). Catalysed by hyaluronoglucosaminidase: 117214033.
* (GlcA)2 (GlcNAc)2 => (GlcA)1 (GlcNAc)2. G00526 + H2O <=> G00711 + D-Glucuronate (R10830, EC 3.2.1.31). Catalysed by beta-glucuronidase: 117207880.
